# Vesicle trafficking > post-Golgi trafficking > target membrane fusion > membrane fusion complexes > Qb-type SNARE components > membrin-group component

Organism: Micromonas commoda
Source: MapMan bin assignment (PLAZA 5.0)

Genes assigned to this bin (1):
- MCO05G601

Identifier: 22.3.5.1.2.2
Parent bin: Vesicle trafficking > post-Golgi trafficking > target membrane fusion > membrane fusion complexes > Qb-type SNARE components
